Organism: Ceratitis capitata. Proteins placed by automatic annotation (unreviewed entries).

Other members. Genes: UBA3 (W8BKT5), ULA1 (W8BRW6), CCAP1982_LOCUS12245 (A0A811UX36), CCAP1982_LOCUS12246 (A0A811V2W9), CCAP1982_LOCUS12706 (A0A811V362)

Pathway: protein neddylation (protein modification) in Ceratitis capitata.
